L-cysteine biosynthesis in Tessaracoccus flavescens

Class: Amino-acid biosynthesis. Proteins placed by automatic annotation (unreviewed entries).

Sub-pathway: L-cysteine from L-serine
Step 1 of 2: serine O-acetyltransferase (EC 2.3.1.30). Genes: BW733_12590 (A0A1Q2CZP9)
  L-serine + acetyl-CoA = O-acetyl-L-serine + CoA [RHEA:24560]
